# Nup93
Organism: Rattus norvegicus (translated from human by orthology)
Evidence: text mining, prediction, high-throughput screens or automatic expansion of pathway diagrams; not curated as such by hand
Identifier: Q66HC5
Protein name: Nuclear pore complex protein Nup93

Text-mined or predicted regulation:
1. Transcription factors without a cited paper, each regulates transcription of Nup93: A0A8I5ZMQ8, A6IHU9, Egr1, Ets1, Fos, Foxa1, Gata2, Gata3, Hnf4a [PAZAR, DoRothEA confidence D]; A6HID6, A6JX14, Bach2, Esrra, Hoxb7, Mafb, Maff, Mafg [ReMap, DoRothEA confidence D]; A6KC47 [ARACNe-GTEx, ReMap, DoRothEA confidence C]; Mitf [PAZAR, ReMap, DoRothEA confidence B]; Tfap2c [ARACNe-GTEx, PAZAR, DoRothEA confidence D]